MapMan bin: Photosynthesis > photophosphorylation > photosystem II > LHC-II complex > component LHCb5
Species: Lupinus albus
Database: MapMan bin assignment (PLAZA 5.0)
Identifier: 1.1.1.1.3
Parent bin: Photosynthesis > photophosphorylation > photosystem II > LHC-II complex

Genes assigned to this bin (2):
- Lalb_Chr03g0033211
- Lalb_Chr01g0008761
